Pathway: Carbon fixation in photosynthetic organisms - Caulobacter henricii
KEGG pathway chq00710
Organism: Caulobacter henricii (Prokaryotes > Bacteria > Alphaproteobacteria > Caulobacter)
Projected from a reference pathway through KEGG orthologs, so not all of it need apply to this organism.
Class: Metabolism > Energy metabolism

CAM (Crassulacean acid metabolism), dark (module M00168, complete in this genome)
1. Phosphoenolpyruvate + CO2 => Oxaloacetate. Orthophosphate + Oxaloacetate <=> H2O + Phosphoenolpyruvate + CO2 (R00345, EC 4.1.1.31). Catalysed by phosphoenolpyruvate carboxylase: AQ619_07515.
2. Oxaloacetate => (S)-Malate. (S)-Malate + NAD+ <=> Oxaloacetate + NADH + H+ (R00342, EC 1.1.1.37). Catalysed by malate dehydrogenase: AQ619_17490.

CAM (Crassulacean acid metabolism), light (module M00169, complete in this genome)
1. (S)-Malate <=> Pyruvate + CO2. (S)-Malate + NADP+ <=> Pyruvate + CO2 + NADPH + H+ (R00216, EC 1.1.1.40). Catalysed by malate dehydrogenase (oxaloacetate-decarboxylating)(NADP+): AQ619_00515, AQ619_04420.
2. Pyruvate => Phosphoenolpyruvate. ATP + Pyruvate + Orthophosphate <=> AMP + Phosphoenolpyruvate + Diphosphate (R00206, EC 2.7.9.1). Catalysed by pyruvate, orthophosphate dikinase: AQ619_09275.

Reductive pentose phosphate cycle (Calvin cycle) (module M00165, partly present)
1. CO2 + D-Ribulose 1,5-bisphosphate => 3-Phospho-D-glycerate. Reaction R00024. No gene is listed for this step.
2. 3-Phospho-D-glycerate => 3-Phospho-D-glyceroyl phosphate. ATP + 3-Phospho-D-glycerate <=> ADP + 3-Phospho-D-glyceroyl phosphate (R01512, EC 2.7.2.3). Catalysed by phosphoglycerate kinase: pgk (AQ619_15125).
3. 3-Phospho-D-glyceroyl phosphate => D-Glyceraldehyde 3-phosphate. D-Glyceraldehyde 3-phosphate + Orthophosphate + NAD+ <=> 3-Phospho-D-glyceroyl phosphate + NADH + H+ (R01061, EC 1.2.1.12). Catalysed by glyceraldehyde 3-phosphate dehydrogenase (phosphorylating): gapA (AQ619_15120).
4. D-Glyceraldehyde 3-phosphate <=> Glycerone phosphate (R01015, EC 5.3.1.1). Catalysed by triosephosphate isomerase (TIM): AQ619_08950.
5. D-Glyceraldehyde 3-phosphate + Glycerone phosphate => D-Fructose 1,6-bisphosphate. D-Fructose 1,6-bisphosphate <=> Glycerone phosphate + D-Glyceraldehyde 3-phosphate (R01068, EC 4.1.2.13). Catalysed by fructose-bisphosphate aldolase, class II: AQ619_15130.
6. D-Fructose 1,6-bisphosphate => D-Fructose 6-phosphate. D-Fructose 1,6-bisphosphate + H2O <=> D-Fructose 6-phosphate + Orthophosphate (R00762, EC 3.1.3.11). Catalysed by fructose-1,6-bisphosphatase I: AQ619_09830; fructose-1,6-bisphosphatase II / sedoheptulose-1,7-bisphosphatase: glpX (AQ619_09835).
7. D-Fructose 6-phosphate + D-Glyceraldehyde 3-phosphate <=> D-Erythrose 4-phosphate + D-Xylulose 5-phosphate (R01067, EC 2.2.1.1). Catalysed by transketolase: AQ619_17355.
8. D-Erythrose 4-phosphate + Glycerone phosphate => Sedoheptulose 1,7-bisphosphate. Sedoheptulose 1,7-bisphosphate <=> Glycerone phosphate + D-Erythrose 4-phosphate (R01829, EC 4.1.2.13). Catalysed by fructose-bisphosphate aldolase, class II: AQ619_15130.
9. From the product of step 7: D-Erythrose 4-phosphate + D-Fructose 6-phosphate => Sedoheptulose 7-phosphate + D-Glyceraldehyde 3-phosphate. Sedoheptulose 7-phosphate + D-Glyceraldehyde 3-phosphate <=> D-Erythrose 4-phosphate + D-Fructose 6-phosphate (R08575, EC 2.2.1.2). Catalysed by transaldolase: AQ619_17385.
10. From the product of step 8: Sedoheptulose 1,7-bisphosphate => Sedoheptulose 7-phosphate. Sedoheptulose 1,7-bisphosphate + H2O <=> Sedoheptulose 7-phosphate + Orthophosphate (R01845, EC 3.1.3.11, 3.1.3.37). Catalysed by fructose-1,6-bisphosphatase II / sedoheptulose-1,7-bisphosphatase: glpX.
11. Sedoheptulose 7-phosphate + D-Glyceraldehyde 3-phosphate <=> D-Ribose 5-phosphate + D-Xylulose 5-phosphate (R01641, EC 2.2.1.1). Catalysed by transketolase: AQ619_17355.
12. D-Ribose 5-phosphate <=> D-Ribulose 5-phosphate (R01056, EC 5.3.1.6). Catalysed by ribose 5-phosphate isomerase A: AQ619_05875.
13. From the product of step 11: D-Xylulose 5-phosphate => D-Ribulose 5-phosphate. D-Ribulose 5-phosphate <=> D-Xylulose 5-phosphate (R01529, EC 5.1.3.1). Catalysed by ribulose-phosphate 3-epimerase: AQ619_16625.
14. D-Ribulose 5-phosphate => D-Ribulose 1,5-bisphosphate. Reaction R01523. No gene is listed for this step.

Modules complete in this genome
CAM (Crassulacean acid metabolism), dark (M00168)
CAM (Crassulacean acid metabolism), light (M00169)
